MapMan bin: Cytoskeleton organisation > microfilament network > myosin microfilament-based motor protein activities
Species: Oryza sativa ssp. japonica
Database: MapMan bin assignment (PLAZA 5.0)
Identifier: 20.2.4
Parent bin: Cytoskeleton organisation > microfilament network
Child terms with annotated genes: Cytoskeleton organisation > microfilament network > myosin microfilament-based motor protein activities > class XI myosin (8); Cytoskeleton organisation > microfilament network > myosin microfilament-based motor protein activities > class VIII myosin (2); Cytoskeleton organisation > microfilament network > myosin microfilament-based motor protein activities > myosin receptor (MyoB) (5); Cytoskeleton organisation > microfilament network > myosin microfilament-based motor protein activities > myosin adaptor protein (MadA) (4); Cytoskeleton organisation > microfilament network > myosin microfilament-based motor protein activities > myosin adaptor protein (MadB) (3)

Cytoskeleton organisation > microfilament network > myosin microfilament-based motor protein activities > class XI myosin (8):
LOC4330906, LOC4331144, LOC4334102, LOC4334867, LOC4341074, LOC4348352, LOC9271693, Os10g0395150

Cytoskeleton organisation > microfilament network > myosin microfilament-based motor protein activities > class VIII myosin (2):
- LOC4348961 (myosin-1)
- LOC4343605 (myosin-1)

Cytoskeleton organisation > microfilament network > myosin microfilament-based motor protein activities > myosin receptor (MyoB) (5):
LOC112936089, LOC4332315, LOC4333867, LOC4334441, LOC4348620

Cytoskeleton organisation > microfilament network > myosin microfilament-based motor protein activities > myosin adaptor protein (MadA) (4):
LOC4338389, LOC4349620, LOC4351339, LOC4335220

Cytoskeleton organisation > microfilament network > myosin microfilament-based motor protein activities > myosin adaptor protein (MadB) (3):
LOC4345203 LOC4346468 LOC4347818
